A KEGG organism pathway
Organism: Marinobacter similis (Prokaryotes > Bacteria > other Gammaproteobacteria > Marinobacter)
Genes are placed on KEGG's reference pathway by orthology. The organism may not use every step.

Reaction sequence 1 (genes listed for only part of it)
1. UDP-N-acetyl-alpha-D-glucosamine => UDP-3-O-(3-hydroxytetradecanoyl)-N-acetylglucosamine. (3R)-3-Hydroxytetradecanoyl-[acyl-carrier protein] + UDP-N-acetyl-alpha-D-glucosamine <=> Acyl-carrier protein + UDP-3-O-(3-hydroxytetradecanoyl)-N-acetylglucosamine (R04567, EC 2.3.1.129). Catalysed by UDP-N-acetylglucosamine acyltransferase: AU14_16800.
2. UDP-3-O-(3-hydroxytetradecanoyl)-N-acetylglucosamine => UDP-3-O-(3-hydroxytetradecanoyl)-D-glucosamine. Reaction R04587. No gene is listed for this step.
3. UDP-3-O-(3-hydroxytetradecanoyl)-D-glucosamine => UDP-2,3-bis(3-hydroxytetradecanoyl)glucosamine. UDP-3-O-(3-hydroxytetradecanoyl)-D-glucosamine + (3R)-3-Hydroxytetradecanoyl-[acyl-carrier protein] <=> UDP-2,3-bis(3-hydroxytetradecanoyl)glucosamine + Acyl-carrier protein (R04550, EC 2.3.1.191). Catalysed by UDP-3-O-[3-hydroxymyristoyl] glucosamine N-acyltransferase: AU14_16790.
4. UDP-2,3-bis(3-hydroxytetradecanoyl)glucosamine => Lipid X. UDP-2,3-bis(3-hydroxytetradecanoyl)glucosamine + H2O <=> UMP + Lipid X (R04549, EC 3.6.1.54). Catalysed by UDP-2,3-diacylglucosamine hydrolase: AU14_14490.
5. UDP-2,3-bis(3-hydroxytetradecanoyl)glucosamine + Lipid X => Lipid A disaccharide. Reaction R04606. No gene is listed for this step.
6. Lipid A disaccharide => 2,3,2'3'-Tetrakis(3-hydroxytetradecanoyl)-D-glucosaminyl-1,6-beta-D-glucosamine 1,4'-bisphosphate. ATP + Lipid A disaccharide <=> ADP + 2,3,2'3'-Tetrakis(3-hydroxytetradecanoyl)-D-glucosaminyl-1,6-beta-D-glucosamine 1,4'-bisphosphate (R04657, EC 2.7.1.130). Catalysed by tetraacyldisaccharide 4'-kinase: AU14_00605.
7. 2,3,2'3'-Tetrakis(3-hydroxytetradecanoyl)-D-glucosaminyl-1,6-beta-D-glucosamine 1,4'-bisphosphate => 3-Deoxy-D-manno-octulosonyl-lipid IV(A). Reaction R04658. No gene is listed for this step.
8. 3-Deoxy-D-manno-octulosonyl-lipid IV(A) => KDO2-lipid IVA. Reaction R05074. No gene is listed for this step.
9. KDO2-lipid IVA => Lauroyl-KDO2-lipid IV(A). Dodecanoyl-[acyl-carrier protein] + KDO2-lipid IVA <=> Lauroyl-KDO2-lipid IV(A) + Acyl-carrier protein (R05146, EC 2.3.1.241). Catalysed by Kdo2-lipid IVA lauroyltransferase/acyltransferase: AU14_13765, AU14_17920, AU14_13805.
10. Lauroyl-KDO2-lipid IV(A) => KDO2-lipid A. Reaction R05075. No gene is listed for this step.

Further reactions
Lipid IVB => Deacyl-lipid IVB. Lipid IVB + H2O <=> Deacyl-lipid IVB + (R)-3-Hydroxymyristic acid (R12198, EC 3.1.1.-). Catalysed by lipid A 3-O-deacylase: AU14_13025.
2,3,2'3'-Tetrakis(3-hydroxytetradecanoyl)-D-glucosaminyl-1,6-beta-D-glucosamine 1,4'-bisphosphate => Deacyl-lipid IVA. 2,3,2'3'-Tetrakis(3-hydroxytetradecanoyl)-D-glucosaminyl-1,6-beta-D-glucosamine 1,4'-bisphosphate + H2O <=> Deacyl-lipid IVA + (R)-3-Hydroxymyristic acid (R12199, EC 3.1.1.-). Catalysed by lipid A 3-O-deacylase: AU14_13025.
3-Deoxy-D-manno-octulosonyl-lipid IV(A) => 4-O-Phospho-alpha-Kdo-(2->6)-lipid IVA. 3-Deoxy-D-manno-octulosonyl-lipid IV(A) + ATP <=> 4-O-Phospho-alpha-Kdo-(2->6)-lipid IVA + ADP (R09767, EC 2.7.1.166). Catalysed by 3-deoxy-D-manno-octulosonic acid kinase: AU14_13690.
D-glycero-beta-D-manno-Heptose 1,7-bisphosphate => D-glycero-beta-D-manno-Heptose 1-phosphate. D-glycero-beta-D-manno-Heptose 1,7-bisphosphate + H2O <=> D-glycero-beta-D-manno-Heptose 1-phosphate + Orthophosphate (R05647, EC 3.1.3.82). Catalysed by D-glycero-D-manno-heptose 1,7-bisphosphate phosphatase: AU14_06840.
D-glycero-alpha-D-manno-Heptose 1,7-bisphosphate => D-glycero-alpha-D-manno-Heptose 1-phosphate. D-glycero-alpha-D-manno-Heptose 1,7-bisphosphate + H2O <=> D-glycero-alpha-D-manno-Heptose 1-phosphate + Orthophosphate (R09771, EC 3.1.3.83). Catalysed by D-glycero-D-manno-heptose 1,7-bisphosphate phosphatase: AU14_06840.
Octadecanoyl-[acyl-carrier protein] + H. pylori KDO2-lipid IVA <=> Stearoyl-KDO2-lipid IVA + Acyl-carrier protein (R12193, EC 2.3.1.-). Catalysed by Kdo2-lipid IVA lauroyltransferase/acyltransferase: AU14_13765, AU14_17920, AU14_13805.

The pathway described above: Lipopolysaccharide biosynthesis - Marinobacter similis
KEGG pathway msx00540
Class: Metabolism > Glycan biosynthesis and metabolism
